Organism: Spirodela polyrhiza
Source: MapMan bin assignment (MapMan store resource 545)

E1 subcomplex (2):
spipo11g0045400, spipo6g0042100

Dihydrolipoamide acetyltransferase component E2 (2):
spipo15g0030700, spipo7g0040400

Dihydrolipoamide component E3 (1):
spipo0g0087000

MapMan bin: Lipid metabolism > fatty acid metabolism > acetyl-CoA generation > plastidial pyruvate dehydrogenase complex
Identifier: 5.1.2.2
Parent bin: Lipid metabolism > fatty acid metabolism > acetyl-CoA generation
Child terms with annotated genes: Lipid metabolism > fatty acid metabolism > acetyl-CoA generation > plastidial pyruvate dehydrogenase complex > E1 pyruvate dehydrogenase subcomplex (2); Lipid metabolism > fatty acid metabolism > acetyl-CoA generation > plastidial pyruvate dehydrogenase complex > dihydrolipoamide acetyltransferase component E2 (2); Lipid metabolism > fatty acid metabolism > acetyl-CoA generation > plastidial pyruvate dehydrogenase complex > dihydrolipoamide dehydrogenase component E3 (1)
